# Monobactam biosynthesis - Rubrivivax gelatinosus
KEGG pathway rge00261
Organism: Rubrivivax gelatinosus (Prokaryotes > Bacteria > Betaproteobacteria > Rubrivivax)
The steps and any description are KEGG's general ones. This genome's genes are matched to them by orthology.
Class: Metabolism > Biosynthesis of other secondary metabolites

Monobactams are beta-lactam antibiotics containing a monocyclic beta-lactam nucleus, which is structurally different from penicillin and cephalosporin core structures with another fused ring. This diagram shows biosynthesis of nocardicin A, a naturally occurring monobactam, via the pentapeptide formed by condensation of L-4-hydroxyphenylglycine (L-pHPG), L-arginine and L-serine. Other naturally occurring monobactams are also shown but the biosynthetic pathway is not yet fully characterized. Sulfazecin and other 3-aminomonobactamic acid derivatives are derived from serine or threonine, and tabtoxinine-beta-lactam is a phytotoxin. Aztreonam, a synthetic monobactam originally isolated as SQ 26,180 from Chromobacterium violaceum, is the first clinically used monobactam.

Reactions:
- L-Aspartate => 4-Phospho-L-aspartate. ATP + L-Aspartate <=> ADP + 4-Phospho-L-aspartate (R00480, EC 2.7.2.4). Catalysed by aspartate kinase: lysC (RGE_31600).
- Sulfate => Adenylyl sulfate. ATP + Sulfate <=> Diphosphate + Adenylyl sulfate (R00529, EC 2.7.7.4). Catalysed by bifunctional enzyme CysN/CysC: cysNC (RGE_31270); sulfate adenylyltransferase subunit 2: cysD (RGE_31260).
- Pyruvate + L-Aspartate 4-semialdehyde => (2S,4S)-4-Hydroxy-2,3,4,5-tetrahydrodipicolinate. L-Aspartate 4-semialdehyde + Pyruvate <=> (2S,4S)-4-Hydroxy-2,3,4,5-tetrahydrodipicolinate + H2O (R10147, EC 4.3.3.7). Catalysed by 4-hydroxy-tetrahydrodipicolinate synthase: RGE_05250, dapA (RGE_34810).
- (2S,4S)-4-Hydroxy-2,3,4,5-tetrahydrodipicolinate => 2,3,4,5-Tetrahydrodipicolinate. 2,3,4,5-Tetrahydrodipicolinate + NAD+ + H2O <=> (2S,4S)-4-Hydroxy-2,3,4,5-tetrahydrodipicolinate + NADH + H+ (R04198, EC 1.17.1.8). Catalysed by 4-hydroxy-tetrahydrodipicolinate reductase: dapB (RGE_45130).
- (2S,4S)-4-Hydroxy-2,3,4,5-tetrahydrodipicolinate => 2,3,4,5-Tetrahydrodipicolinate. 2,3,4,5-Tetrahydrodipicolinate + NADP+ + H2O <=> (2S,4S)-4-Hydroxy-2,3,4,5-tetrahydrodipicolinate + NADPH + H+ (R04199, EC 1.17.1.8). Catalysed by 4-hydroxy-tetrahydrodipicolinate reductase: dapB.
- (S)-4-Hydroxymandelate => 4-Hydroxyphenylglyoxylate. (S)-4-Hydroxymandelate + Oxygen <=> 4-Hydroxyphenylglyoxylate + Hydrogen peroxide (R06633, EC 1.1.3.46). Catalysed by 4-hydroxymandelate oxidase: RGE_43910.

Other genes on the map:
- asd (RGE_12500): aspartate-semialdehyde dehydrogenase Asd [K00133; EC 1.2.1.11]
